7,8-dihydroneopterin triphosphate biosynthesis in Penaeus vannamei

Class: Cofactor biosynthesis. Proteins placed by automatic annotation (unreviewed entries).

Sub-pathway: 7,8-dihydroneopterin triphosphate from GTP
Step 1 of 1: GTP cyclohydrolase I (EC 3.5.4.16). Genes: C7M84_005676 (A0A423TH17)
  GTP + H2O = 7,8-dihydroneopterin 3'-triphosphate + formate + H(+) [RHEA:17473]

Not placed at a step:
Other members. Genes: C7M84_005678 (A0A3R7P592), C7M84_005677 (A0A423TGY4)
